FMN biosynthesis in Brevundimonas aurantiaca

Class: Cofactor biosynthesis. Proteins placed by automatic annotation (unreviewed entries).

Sub-pathway: FMN from riboflavin (ATP route)
Step 1 of 1: riboflavin kinase (EC 2.7.1.26); FAD synthase (EC 2.7.7.2). Genes: GGQ93_002190 (A0A7W9F8U6)
  riboflavin + ATP = FMN + ADP + H(+) [RHEA:14357]
  FMN + ATP + H(+) = FAD + diphosphate [RHEA:17237]
